# beta-Lactam resistance - Agrobacterium larrymoorei
KEGG pathway alf01501
Organism: Agrobacterium larrymoorei (Prokaryotes > Bacteria > Alphaproteobacteria > Agrobacterium)
Genes are placed on KEGG's reference pathway by orthology. The organism may not use every step.
Class: Human Diseases > Drug resistance: antimicrobial

Interactions and regulation (reference wiring, genes placed by orthology):
  UDPMurNAc(oyl-L-Ala-D-gamma-Glu-L-Lys-D-Ala-D-Ala) inhibits CFBP5473_10530 [ampR].
  blaOXA inhibits beta-Lactam antibiotics.
  beta-Lactam antibiotics inhibits CFBP5473_10880 [mrcA]/CFBP5473_07305 [mrcA]/CFBP5473_00525 [mrcA], CFBP5473_05505 [ftsI]/CFBP5473_06205 [ftsI] and the complex of CFBP5473_21910 [acrB]/CFBP5473_02575 [acrB]/CFBP5473_20155 [acrB] + CFBP5473_21915 [acrA]/CFBP5473_02580 [acrA]/CFBP5473_20160 [acrA].
  beta-Lactam antibiotics indirectly activates CFBP5473_16860 [ampG] and oppB group (oppB, CFBP5473_15540 [oppA], CFBP5473_15530 [oppC], CFBP5473_15525 [oppF]).
  oppB group indirectly activates nagZ.
  CFBP5473_16860 [ampG] indirectly activates nagZ.
  nagZ indirectly inhibits CFBP5473_10530 [ampR].

Genes:
  CFBP5473_16860: RhtX/FptX family siderophore transporter [K08218]
  nagZ (CFBP5473_06905): beta-N-acetylhexosaminidase [K01207; EC 3.2.1.52]
  CFBP5473_10530: LysR family transcriptional regulator [K17850]
  CFBP5473_15540: peptide ABC transporter substrate-binding protein [K15580]
  oppB (CFBP5473_15535): oligopeptide ABC transporter permease OppB [K15581]
  CFBP5473_15530: ABC transporter permease subunit [K15582]
  CFBP5473_15525: ABC transporter ATP-binding protein [K10823, K15583]
  CFBP5473_21915: efflux RND transporter periplasmic adaptor subunit [K03585]
  CFBP5473_02580: efflux RND transporter periplasmic adaptor subunit [K03585]
  CFBP5473_20160: efflux RND transporter periplasmic adaptor subunit [K03585]
  CFBP5473_21910: efflux RND transporter permease subunit [K18138]
  CFBP5473_02575: multidrug efflux RND transporter permease subunit [K18138]
  CFBP5473_20155: multidrug efflux RND transporter permease subunit [K18138]
  CFBP5473_10880: penicillin-binding protein [K05366; EC 2.4.99.28, 3.4.16.4]
  CFBP5473_07305: penicillin-binding protein 1A [K05366; EC 2.4.99.28, 3.4.16.4]
  CFBP5473_00525: PBP1A family penicillin-binding protein [K05366; EC 2.4.99.28, 3.4.16.4]
  CFBP5473_05505: penicillin-binding protein 2 [K03587; EC 3.4.16.4]
  CFBP5473_06205: penicillin-binding protein 2 [K03587; EC 3.4.16.4]
  blaOXA (CFBP5473_10525): class D beta-lactamase [K17838; EC 3.5.2.6]
  blaOXA (CFBP5473_10835): class D beta-lactamase [K17838; EC 3.5.2.6]
